Pathway: Nitrogen metabolism - Roseomonas cutis
KEGG pathway rcd00910
Organism: Roseomonas cutis (Prokaryotes > Bacteria > Alphaproteobacteria > Roseomonas)
Genes are placed on KEGG's reference pathway by orthology. The organism may not use every step.
Only part of this genome's gene assignments is listed here.
Class: Metabolism > Energy metabolism

The biological process of the nitrogen cycle is a complex interplay among different microorganisms catalyzing different reactions, where nitrogen is found in various oxidation states ranging from +5 in nitrate to -3 in ammonia. The core nitrogen cycle involves four reduction pathways and two oxidation pathways. Nitrogen fixation is the process of reducing atmospheric molecular nitrogen to ammonia, a biologically useful reduced form incorporated into amino acids and other vital compounds. The ability of fixing atmospheric nitrogen by the nitrogenase enzyme complex is present in restricted prokaryotes (diazotrophs). The other reduction pathways are assimilatory nitrate reduction and dissimilatory nitrate reduction both for conversion to ammonia, and denitrification. Denitrification is a respiration in which nitrate or nitrite is reduced as a terminal electron acceptor under low oxygen or anoxic conditions, producing gaseous nitrogen compounds (N2, NO and N2O) to the atmosphere. The two oxidation pathways are nitrification and anaerobic ammonium oxidation (anammox). Nitrification is the oxidation of ammonia (NH3) with oxygen into nitrite followed by the oxidation of nitrite into nitrate. The first step is performed by ammonia-oxidizing microorganisms (e.g., Nitrosomonas and Nitrosococcus) and the second step by nitrite-oxidizing microorganisms (e.g., Nitrobacter). Anammox is a biochemical process of oxidizing ammonium (NH4+) into dinitrogen gas (N2) using nitrite as an electron acceptor. It occurs in the anammoxosome, a membrane bound compartment inside the cytoplasm, of anammox bacteria (e.g., Planctomycetes).

Reactions
- Nitrate <=> Nitrite. Nitrite + Acceptor + H2O <=> Nitrate + Reduced acceptor (R00798, EC 1.7.99.-). Catalysed by nitrate reductase (cytochrome): napA (LPC08_25580).
- Nitrate => Nitrite. 2 Ferrocytochrome + Nitrate <=> 2 Ferricytochrome + Nitrite + H2O (R03071, EC 1.9.6.1). Catalysed by nitrate reductase (cytochrome): napA.
- Ammonia => L-Glutamine. ATP + L-Glutamate + Ammonia <=> ADP + Orthophosphate + L-Glutamine (R00253, EC 6.3.1.2). Catalysed by glutamine synthetase: glnA (LPC08_03615).
